Pyrimidine synthesis in Klebsiella michiganensis M1
Subsystem of AGORA2 Klebsiella michiganensis M1, a genome-scale metabolic model of Klebsiella michiganensis M1, version 2.01. It holds 23 reactions and 21 genes.
Reactions are grouped by the subsystem they have in other AGORA2 strains.

1. Carbamoyl-Phosphate Synthase (Glutamine-Hydrolysing) (CBPS), EC 6.3.5.5
   2 ATP + L-glutamine + H2O + Bicarbonate -> 2 ADP + Carbamoyl phosphate + L-glutamate + 2 H+ + phosphate  (cytoplasm)
   Genes: Klebsiella_michiganensis_M1__.RAST.CDS.1903 and Klebsiella_michiganensis_M1__.RAST.CDS.1902

2. aspartate carbamoyltransferase (ASPCT), EC 2.1.3.2
   L-aspartate + Carbamoyl phosphate -> N-Carbamoyl-L-aspartate + H+ + phosphate  (cytoplasm)
   Genes: Klebsiella_michiganensis_M1__.RAST.CDS.1622 or Klebsiella_michiganensis_M1__.RAST.CDS.1621

3. Dihydroorotase (DHORTS), EC 3.5.2.3
   (S)-dihydroorotate + H2O <-> N-Carbamoyl-L-aspartate + H+  (cytoplasm)
   Genes: Klebsiella_michiganensis_M1__.RAST.CDS.3193

4. CTP Synthase (Glutamine) (CTPS2), EC 6.3.4.2
   ATP + L-glutamine + H2O + UTP -> ADP + CTP + L-glutamate + 2 H+ + phosphate  (cytoplasm)
   Genes: Klebsiella_michiganensis_M1__.RAST.CDS.3296 or Klebsiella_michiganensis_M1__.RAST.CDS.5589 or Klebsiella_michiganensis_M1__.RAST.CDS.3021

5. dihydoorotic acid dehydrogenase (quinone8) (DHORD2), EC 1.3.5.2
   (S)-dihydroorotate + Ubiquinone-8 -> Orotate + Ubiquinol-8  (cytoplasm)
   Genes: Klebsiella_michiganensis_M1__.RAST.CDS.2971

6. Orotidine-5-phosphate pyrophosphate phosphoribosyltransferase (OROTPT), EC 2.4.2.10
   Orotate + 5-Phospho-alpha-D-ribose 1-diphosphate -> Orotidine 5-phosphate + Diphosphate  (cytoplasm)
   Genes: Klebsiella_michiganensis_M1__.RAST.CDS.915

7. Orotidine-5-Phosphate Decarboxylase (OMPDC), EC 4.1.1.23
   H+ + Orotidine 5-phosphate -> CO2 + UMP  (cytoplasm)
   Genes: Klebsiella_michiganensis_M1__.RAST.CDS.3404

8. dihydroorotic acid (menaquinone-8) (DHORD5), EC 1.3.5.2
   (S)-dihydroorotate + Menaquinone 8 -> Menaquinol 8 + Orotate  (cytoplasm)
   Genes: Klebsiella_michiganensis_M1__.RAST.CDS.2971

9. Uridine Kinase (ATP:Uridine) (URIK1), EC 2.7.1.213, 2.7.1.48
   ATP + Uridine -> ADP + H+ + UMP  (cytoplasm)
   Genes: Klebsiella_michiganensis_M1__.RAST.CDS.4782

10. cytidine kinase (dCTP:Cytidine) (URIK10), EC 2.7.1.48
   Cytidine + dCTP -> CMP + dCDP + H+  (cytoplasm)
   Genes: Klebsiella_michiganensis_M1__.RAST.CDS.4782

11. cytidine kinase (dUTP:Cytidine) (URIK11), EC 2.7.1.48
   Cytidine + dUTP -> CMP + dUDP + H+  (cytoplasm)
   Genes: Klebsiella_michiganensis_M1__.RAST.CDS.4782

12. cytidine kinase (dATP:Cytidine) (URIK12), EC 2.7.1.48
   Cytidine + dATP -> CMP + dADP + H+  (cytoplasm)
   Genes: Klebsiella_michiganensis_M1__.RAST.CDS.4782

13. cytidine kinase (dGTP:Cytidine) (URIK13), EC 2.7.1.48
   Cytidine + dGTP -> CMP + dGDP + H+  (cytoplasm)
   Genes: Klebsiella_michiganensis_M1__.RAST.CDS.4782

14. cytidine kinase (dTTP:Cytidine) (URIK14), EC 2.7.1.48
   Cytidine + dTTP -> CMP + dTDP + H+  (cytoplasm)
   Genes: Klebsiella_michiganensis_M1__.RAST.CDS.4782

15. uridine kinase (GTP:Uridine) (URIK2), EC 2.7.1.48
   GTP + Uridine -> GDP + H+ + UMP  (cytoplasm)
   Genes: Klebsiella_michiganensis_M1__.RAST.CDS.4782

16. uridine kinase (ITP:Uridine) (URIK3), EC 2.7.1.48
   ITP(3-) + Uridine -> H+ + IDP(3-) + UMP  (cytoplasm)
   Genes: Klebsiella_michiganensis_M1__.RAST.CDS.4782

17. uridine kinase (UTP:Uridine) (URIK4), EC 2.7.1.48
   Uridine + UTP -> H+ + UDP + UMP  (cytoplasm)
   Genes: Klebsiella_michiganensis_M1__.RAST.CDS.4782

18. uridine kinase (dCTP:Uridine) (URIK5), EC 2.7.1.48
   dCTP + Uridine -> dCDP + H+ + UMP  (cytoplasm)
   Genes: Klebsiella_michiganensis_M1__.RAST.CDS.4782

19. uridine kinase (dUTP:Uridine) (URIK6), EC 2.7.1.48
   dUTP + Uridine -> dUDP + H+ + UMP  (cytoplasm)
   Genes: Klebsiella_michiganensis_M1__.RAST.CDS.4782

20. uridine kinase (dATP:Uridine) (URIK7), EC 2.7.1.48
   dATP + Uridine -> dADP + H+ + UMP  (cytoplasm)
   Genes: Klebsiella_michiganensis_M1__.RAST.CDS.4782

21. uridine kinase (dGTP:Uridine) (URIK8), EC 2.7.1.48
   dGTP + Uridine -> dGDP + H+ + UMP  (cytoplasm)
   Genes: Klebsiella_michiganensis_M1__.RAST.CDS.4782

22. uridine kinase (dTTP:Uridine) (URIK9), EC 2.7.1.48
   dTTP + Uridine -> dTDP + H+ + UMP  (cytoplasm)
   Genes: Klebsiella_michiganensis_M1__.RAST.CDS.4782

23. yUMP synthetase (YUMPS), EC 4.2.1.70
   alpha-D-Ribose 5-phosphate + uracil <-> H2O + Pseudouridine 5-phosphate  (cytoplasm)
   Genes: (Klebsiella_michiganensis_M1__.RAST.CDS.453 and Klebsiella_michiganensis_M1__.RAST.CDS.5072) or (Klebsiella_michiganensis_M1__.RAST.CDS.3273 and Klebsiella_michiganensis_M1__.RAST.CDS.3206 and Klebsiella_michiganensis_M1__.RAST.CDS.3386 and Klebsiella_michiganensis_M1__.RAST.CDS.4931 and Klebsiella_michiganensis_M1__.RAST.CDS.5292 and (Klebsiella_michiganensis_M1__.RAST.CDS.4449 or Klebsiella_michiganensis_M1__.RAST.CDS.1920))